Pathway: Fatty acid degradation - Hirundo rustica (Barn swallow)
KEGG pathway hrt00071
Organism: Hirundo rustica (Barn swallow) (Eukaryotes > Animals > Birds > Passeriformes)
Projected from a reference pathway through KEGG orthologs, so not all of it need apply to this organism.
Class: Metabolism > Lipid metabolism

[beta-Oxidation (module M00087, complete in this genome)]
(1) Palmitoyl-CoA => trans-Hexadec-2-enoyl-CoA. Palmitoyl-CoA + FAD <=> trans-Hexadec-2-enoyl-CoA + FADH2 (R01279, EC 1.3.3.6, 1.3.8.7, 1.3.8.8). Catalysed by acyl-CoA oxidase: ACOX3 (120752586), ACOX1 (120760775); acyl-CoA dehydrogenase: ACADM (120756248), 120764782; long-chain-acyl-CoA dehydrogenase: ACADL (120755314).
(2) trans-Hexadec-2-enoyl-CoA <=> (S)-3-Hydroxyhexadecanoyl-CoA. (S)-3-Hydroxyhexadecanoyl-CoA <=> trans-Hexadec-2-enoyl-CoA + H2O (R04738, EC 4.2.1.17). Catalysed by enoyl-CoA hydratase: ECHS1 (120755852); enoyl-CoA hydratase / 3-hydroxyacyl-CoA dehydrogenase / 3,2-trans-enoyl-CoA isomerase: EHHADH (120757095); enoyl-CoA hydratase / long-chain 3-hydroxyacyl-CoA dehydrogenase: HADHA (120751016).
(3) (S)-3-Hydroxyhexadecanoyl-CoA <=> 3-Oxopalmitoyl-CoA. (S)-3-Hydroxyhexadecanoyl-CoA + NAD+ <=> 3-Oxopalmitoyl-CoA + NADH + H+ (R04737, EC 1.1.1.211, 1.1.1.35). Catalysed by 3-hydroxyacyl-CoA dehydrogenase: HADH (120752736); enoyl-CoA hydratase / 3-hydroxyacyl-CoA dehydrogenase / 3,2-trans-enoyl-CoA isomerase: EHHADH; enoyl-CoA hydratase / long-chain 3-hydroxyacyl-CoA dehydrogenase: HADHA.
(4) 3-Oxopalmitoyl-CoA <=> Tetradecanoyl-CoA + Acetyl-CoA. Tetradecanoyl-CoA + Acetyl-CoA <=> CoA + 3-Oxopalmitoyl-CoA (R03991, EC 2.3.1.16). Catalysed by acetyl-CoA acyltransferase 2: ACAA2 (120765692); acetyl-CoA acyltransferase: HADHB (120751015); acetyl-CoA acyltransferase 1: ACAA1 (120753059).
(5) Tetradecanoyl-CoA => trans-Tetradec-2-enoyl-CoA. Tetradecanoyl-CoA + FAD <=> trans-Tetradec-2-enoyl-CoA + FADH2 (R03990, EC 1.3.3.6, 1.3.8.7, 1.3.8.8). Catalysed by acyl-CoA oxidase: ACOX3, ACOX1; acyl-CoA dehydrogenase: ACADM, 120764782; long-chain-acyl-CoA dehydrogenase: ACADL.
(6) trans-Tetradec-2-enoyl-CoA <=> (S)-3-Hydroxytetradecanoyl-CoA. (S)-3-Hydroxytetradecanoyl-CoA <=> trans-Tetradec-2-enoyl-CoA + H2O (R04740, EC 4.2.1.17). Catalysed by enoyl-CoA hydratase: ECHS1; enoyl-CoA hydratase / 3-hydroxyacyl-CoA dehydrogenase / 3,2-trans-enoyl-CoA isomerase: EHHADH; enoyl-CoA hydratase / long-chain 3-hydroxyacyl-CoA dehydrogenase: HADHA.
(7) (S)-3-Hydroxytetradecanoyl-CoA <=> 3-Oxotetradecanoyl-CoA. (S)-3-Hydroxytetradecanoyl-CoA + NAD+ <=> 3-Oxotetradecanoyl-CoA + NADH (R04739, EC 1.1.1.211, 1.1.1.35). Catalysed by 3-hydroxyacyl-CoA dehydrogenase: HADH; enoyl-CoA hydratase / 3-hydroxyacyl-CoA dehydrogenase / 3,2-trans-enoyl-CoA isomerase: EHHADH; enoyl-CoA hydratase / long-chain 3-hydroxyacyl-CoA dehydrogenase: HADHA.
(8) 3-Oxotetradecanoyl-CoA <=> Lauroyl-CoA + Acetyl-CoA. Lauroyl-CoA + Acetyl-CoA <=> CoA + 3-Oxotetradecanoyl-CoA (R03858, EC 2.3.1.16). Catalysed by acetyl-CoA acyltransferase 2: ACAA2; acetyl-CoA acyltransferase: HADHB; acetyl-CoA acyltransferase 1: ACAA1.
(9) Lauroyl-CoA => 2-trans-Dodecenoyl-CoA. Lauroyl-CoA + FAD <=> 2-trans-Dodecenoyl-CoA + FADH2 (R03857, EC 1.3.3.6, 1.3.8.7, 1.3.8.8). Catalysed by acyl-CoA oxidase: ACOX3, ACOX1; acyl-CoA dehydrogenase: ACADM, 120764782; long-chain-acyl-CoA dehydrogenase: ACADL.
(10) 2-trans-Dodecenoyl-CoA <=> (S)-3-Hydroxydodecanoyl-CoA. (S)-3-Hydroxydodecanoyl-CoA <=> 2-trans-Dodecenoyl-CoA + H2O (R04170, EC 4.2.1.17). Catalysed by enoyl-CoA hydratase: ECHS1; enoyl-CoA hydratase / 3-hydroxyacyl-CoA dehydrogenase / 3,2-trans-enoyl-CoA isomerase: EHHADH; enoyl-CoA hydratase / long-chain 3-hydroxyacyl-CoA dehydrogenase: HADHA.
(11) (S)-3-Hydroxydodecanoyl-CoA <=> 3-Oxododecanoyl-CoA. (S)-3-Hydroxydodecanoyl-CoA + NAD+ <=> 3-Oxododecanoyl-CoA + NADH + H+ (R04741, EC 1.1.1.211, 1.1.1.35). Catalysed by 3-hydroxyacyl-CoA dehydrogenase: HADH; enoyl-CoA hydratase / 3-hydroxyacyl-CoA dehydrogenase / 3,2-trans-enoyl-CoA isomerase: EHHADH; enoyl-CoA hydratase / long-chain 3-hydroxyacyl-CoA dehydrogenase: HADHA.
(12) 3-Oxododecanoyl-CoA <=> Decanoyl-CoA + Acetyl-CoA. Decanoyl-CoA + Acetyl-CoA <=> CoA + 3-Oxododecanoyl-CoA (R04742, EC 2.3.1.16). Catalysed by acetyl-CoA acyltransferase 2: ACAA2; acetyl-CoA acyltransferase: HADHB; acetyl-CoA acyltransferase 1: ACAA1.
(13) Decanoyl-CoA => trans-Dec-2-enoyl-CoA. Decanoyl-CoA + FAD <=> trans-Dec-2-enoyl-CoA + FADH2 (R04754, EC 1.3.3.6, 1.3.8.7, 1.3.8.8). Catalysed by acyl-CoA oxidase: ACOX3, ACOX1; acyl-CoA dehydrogenase: ACADM, 120764782; long-chain-acyl-CoA dehydrogenase: ACADL.
(14) trans-Dec-2-enoyl-CoA <=> (S)-Hydroxydecanoyl-CoA. (S)-Hydroxydecanoyl-CoA <=> trans-Dec-2-enoyl-CoA + H2O (R04744, EC 4.2.1.17). Catalysed by enoyl-CoA hydratase: ECHS1; enoyl-CoA hydratase / 3-hydroxyacyl-CoA dehydrogenase / 3,2-trans-enoyl-CoA isomerase: EHHADH; enoyl-CoA hydratase / long-chain 3-hydroxyacyl-CoA dehydrogenase: HADHA.
(15) (S)-Hydroxydecanoyl-CoA <=> 3-Oxodecanoyl-CoA. (S)-Hydroxydecanoyl-CoA + NAD+ <=> 3-Oxodecanoyl-CoA + NADH + H+ (R04743, EC 1.1.1.211, 1.1.1.35). Catalysed by 3-hydroxyacyl-CoA dehydrogenase: HADH; enoyl-CoA hydratase / 3-hydroxyacyl-CoA dehydrogenase / 3,2-trans-enoyl-CoA isomerase: EHHADH; enoyl-CoA hydratase / long-chain 3-hydroxyacyl-CoA dehydrogenase: HADHA.
(16) 3-Oxodecanoyl-CoA <=> Octanoyl-CoA + Acetyl-CoA. Octanoyl-CoA + Acetyl-CoA <=> CoA + 3-Oxodecanoyl-CoA (R03778, EC 2.3.1.16). Catalysed by acetyl-CoA acyltransferase 2: ACAA2; acetyl-CoA acyltransferase: HADHB; acetyl-CoA acyltransferase 1: ACAA1.
(17) Octanoyl-CoA => trans-Oct-2-enoyl-CoA. Octanoyl-CoA + FAD <=> trans-Oct-2-enoyl-CoA + FADH2 (R03777, EC 1.3.3.6, 1.3.8.7, 1.3.8.8). Catalysed by acyl-CoA oxidase: ACOX3, ACOX1; acyl-CoA dehydrogenase: ACADM, 120764782; long-chain-acyl-CoA dehydrogenase: ACADL.
(18) trans-Oct-2-enoyl-CoA <=> (S)-3-Hydroxyoctanoyl-CoA. (S)-3-Hydroxyoctanoyl-CoA <=> trans-Oct-2-enoyl-CoA + H2O (R04746, EC 4.2.1.17). Catalysed by enoyl-CoA hydratase: ECHS1; enoyl-CoA hydratase / 3-hydroxyacyl-CoA dehydrogenase / 3,2-trans-enoyl-CoA isomerase: EHHADH; enoyl-CoA hydratase / long-chain 3-hydroxyacyl-CoA dehydrogenase: HADHA.
(19) (S)-3-Hydroxyoctanoyl-CoA <=> 3-Oxooctanoyl-CoA. (S)-3-Hydroxyoctanoyl-CoA + NAD+ <=> 3-Oxooctanoyl-CoA + NADH + H+ (R04745, EC 1.1.1.211, 1.1.1.35). Catalysed by 3-hydroxyacyl-CoA dehydrogenase: HADH; enoyl-CoA hydratase / 3-hydroxyacyl-CoA dehydrogenase / 3,2-trans-enoyl-CoA isomerase: EHHADH; enoyl-CoA hydratase / long-chain 3-hydroxyacyl-CoA dehydrogenase: HADHA.
(20) 3-Oxooctanoyl-CoA <=> Hexanoyl-CoA + Acetyl-CoA. Hexanoyl-CoA + Acetyl-CoA <=> CoA + 3-Oxooctanoyl-CoA (R04747, EC 2.3.1.16). Catalysed by acetyl-CoA acyltransferase 2: ACAA2; acetyl-CoA acyltransferase: HADHB; acetyl-CoA acyltransferase 1: ACAA1.
(21) Hexanoyl-CoA => trans-Hex-2-enoyl-CoA. Hexanoyl-CoA + FAD <=> trans-Hex-2-enoyl-CoA + FADH2 (R04751, EC 1.3.3.6, 1.3.8.1, 1.3.8.5, 1.3.8.7, 1.3.8.8). Catalysed by acyl-CoA oxidase: ACOX3, ACOX1; butyryl-CoA dehydrogenase: ACADS (120760578); acyl-CoA dehydrogenase: ACADM, 120764782; long-chain-acyl-CoA dehydrogenase: ACADL; short-chain 2-methylacyl-CoA dehydrogenase: ACADSB (120755801).
(22) trans-Hex-2-enoyl-CoA <=> (S)-Hydroxyhexanoyl-CoA. (S)-Hydroxyhexanoyl-CoA <=> trans-Hex-2-enoyl-CoA + H2O (R04749, EC 4.2.1.17). Catalysed by enoyl-CoA hydratase: ECHS1; enoyl-CoA hydratase / 3-hydroxyacyl-CoA dehydrogenase / 3,2-trans-enoyl-CoA isomerase: EHHADH; enoyl-CoA hydratase / long-chain 3-hydroxyacyl-CoA dehydrogenase: HADHA.
(23) (S)-Hydroxyhexanoyl-CoA <=> 3-Oxohexanoyl-CoA. (S)-Hydroxyhexanoyl-CoA + NAD+ <=> 3-Oxohexanoyl-CoA + NADH + H+ (R04748, EC 1.1.1.211, 1.1.1.35). Catalysed by 3-hydroxyacyl-CoA dehydrogenase: HADH; enoyl-CoA hydratase / 3-hydroxyacyl-CoA dehydrogenase / 3,2-trans-enoyl-CoA isomerase: EHHADH; enoyl-CoA hydratase / long-chain 3-hydroxyacyl-CoA dehydrogenase: HADHA.
(24) 3-Oxohexanoyl-CoA <=> Butanoyl-CoA + Acetyl-CoA. Acetyl-CoA + Butanoyl-CoA <=> CoA + 3-Oxohexanoyl-CoA (R01177, EC 2.3.1.16, 2.3.1.9). Catalysed by acetyl-CoA C-acetyltransferase: ACAT2 (120750007), ACAT1 (120765537); acetyl-CoA acyltransferase 2: ACAA2; acetyl-CoA acyltransferase: HADHB; acetyl-CoA acyltransferase 1: ACAA1.
(25) Butanoyl-CoA => Crotonoyl-CoA. Butanoyl-CoA + FAD <=> FADH2 + Crotonoyl-CoA (R01175, EC 1.3.3.6, 1.3.8.1, 1.3.8.7). Catalysed by acyl-CoA oxidase: ACOX3, ACOX1; butyryl-CoA dehydrogenase: ACADS; acyl-CoA dehydrogenase: ACADM, 120764782; short-chain 2-methylacyl-CoA dehydrogenase: ACADSB.
(26) Crotonoyl-CoA <=> (S)-3-Hydroxybutanoyl-CoA. (S)-3-Hydroxybutanoyl-CoA <=> Crotonoyl-CoA + H2O (R03026, EC 4.2.1.17). Catalysed by enoyl-CoA hydratase: ECHS1; enoyl-CoA hydratase / 3-hydroxyacyl-CoA dehydrogenase / 3,2-trans-enoyl-CoA isomerase: EHHADH; enoyl-CoA hydratase / long-chain 3-hydroxyacyl-CoA dehydrogenase: HADHA.
(27) (S)-3-Hydroxybutanoyl-CoA <=> Acetoacetyl-CoA. (S)-3-Hydroxybutanoyl-CoA + NAD+ <=> Acetoacetyl-CoA + NADH + H+ (R01975, EC 1.1.1.35). Catalysed by 3-hydroxyacyl-CoA dehydrogenase: HADH; enoyl-CoA hydratase / 3-hydroxyacyl-CoA dehydrogenase / 3,2-trans-enoyl-CoA isomerase: EHHADH.
(28) Acetoacetyl-CoA <=> Acetyl-CoA. 2 Acetyl-CoA <=> CoA + Acetoacetyl-CoA (R00238, EC 2.3.1.16, 2.3.1.9). Catalysed by acetyl-CoA C-acetyltransferase: ACAT2, ACAT1; acetyl-CoA acyltransferase 2: ACAA2; acetyl-CoA acyltransferase: HADHB; acetyl-CoA acyltransferase 1: ACAA1.

[Further reactions]
Hexadecanoic acid <=> Palmitoyl-CoA. ATP + Hexadecanoic acid + CoA <=> AMP + Palmitoyl-CoA + Diphosphate (R01280, EC 6.2.1.3). Catalysed by long-chain-fatty-acid---CoA ligase: ACSL1 (120752731), ACSL5 (120755699), ACSL3 (120757037), ACSL6 (120759089), ACSL4 (120762154); long-chain-fatty-acid---CoA ligase: ACSBG1 (120759006), ACSBG2 (120763538).
L-Palmitoylcarnitine => Palmitoyl-CoA. Palmitoyl-CoA + L-Carnitine <=> CoA + L-Palmitoylcarnitine (R01923, EC 2.3.1.21). Catalysed by carnitine O-palmitoyltransferase 1, liver isoform: CPT1A (120754019); carnitine O-palmitoyltransferase 2: CPT2 (120756429).
Glutaryl-CoA => Crotonoyl-CoA. Glutaryl-CoA + FAD <=> FADH2 + Crotonoyl-CoA + CO2 (R02487, EC 1.3.8.6). Catalysed by glutaryl-CoA dehydrogenase: GCDH (120764710).
cis,cis-3,6-Dodecadienoyl-CoA <=> trans,cis-Lauro-2,6-dienoyl-CoA (R04756, EC 5.3.3.8). Catalysed by enoyl-CoA hydratase / 3-hydroxyacyl-CoA dehydrogenase / 3,2-trans-enoyl-CoA isomerase: EHHADH; Delta3-Delta2-enoyl-CoA isomerase: ECI1 (120759507); Delta3-Delta2-enoyl-CoA isomerase: ECI2 (120760420).
Primary alcohol <=> Aldehyde. Primary alcohol + NAD+ <=> Aldehyde + NADH + H+ (R00623, EC 1.1.1.1). Catalysed by S-(hydroxymethyl)glutathione dehydrogenase / alcohol dehydrogenase: 120752950; alcohol dehydrogenase 1/7: 120752946, 120752947, 120752948, 120752949.
Aldehyde <=> Fatty acid. Aldehyde + NAD+ + H2O <=> Fatty acid + NADH + H+ (R00631, EC 1.2.1.3). Catalysed by aldehyde dehydrogenase (NAD+): 120747722, ALDH16A1 (120747732), ALDH2 (120760458), 120761267, 120761366; aldehyde dehydrogenase family 9 member A1: ALDH9A1 (120756289); aldehyde dehydrogenase family 7 member A1: ALDH7A1 (120765812).
Fatty acid => omega-Hydroxy fatty acid. Fatty acid + Oxygen + [Reduced NADPH---hemoprotein reductase] <=> omega-Hydroxy fatty acid + [Oxidized NADPH---hemoprotein reductase] + H2O (R01348, EC 1.14.14.80). Catalysed by long-chain fatty acid omega-monooxygenase: 120753228.

[Modules complete in this genome]
beta-Oxidation, acyl-CoA synthesis (M00086)
beta-Oxidation (M00087)
